Isoleucine, leucine, valine biosynthesis in Ignavibacterium album JCM 16511

Genome GCF_000258405.1 (Other_Bacteria); 2 of 11 orthologous groups present.

- IlvE, Branched-chain amino acid aminotransferase (COG0115; EC 2.6.1.42): IALB_RS02410 (WP_014559362.1, 362 aa), IALB_RS08625 (WP_014560592.1, 609 aa), IALB_RS15540 (WP_014561985.1, 279 aa)
  L-leucine + 2-oxoglutarate = 4-methyl-2-oxopentanoate + L-glutamate
- AspB, Alanine aminotransferase (COG0436; EC 2.6.1.2): IALB_RS04430 (WP_014559758.1, 406 aa), IALB_RS05345 (WP_014559940.1, 396 aa), IALB_RS05375 (WP_014559946.1, 405 aa), IALB_RS07055 (WP_014560291.1, 445 aa), IALB_RS09255 (WP_050951080.1, 369 aa)
  L-alanine + 2-oxoglutarate = pyruvate + L-glutamate
Not found in this genome: IlvA (COG1171), IlvB (COG0028), IlvH (COG0440), IlvC (COG0059), IlvD (COG0129), LeuA (COG0119), LeuC (COG0065), LeuD (COG0066), TyrB (COG1448)
